N(7)-methylguanine-tRNA biosynthesis in Pseudogymnoascus verrucosus

Class: tRNA modification. Proteins placed by automatic annotation (unreviewed entries).

Member: tRNA (guanine(46)-N(7))-methyltransferase (EC 2.1.1.33). Genes: TRM8 (VE01_00329, A0A2P2SXM8)
  guanosine(46) in tRNA + S-adenosyl-L-methionine = N(7)-methylguanosine(46) in tRNA + S-adenosyl-L-homocysteine [RHEA:42708]
Other members. Genes: TRM82 (VE01_10067, A0A1B8G8G7)
